LPS lipid A biosynthesis in Marinobacter fuscus

Class: Bacterial outer membrane biogenesis. Proteins placed by automatic annotation (unreviewed entries).

Member: glucosamine-1-phosphate N-acetyltransferase (EC 2.3.1.157); UDP-N-acetylglucosamine diphosphorylase (EC 2.7.7.23). Genes: glmU (C7H09_03040, A0A2T1KV44)
  alpha-D-glucosamine 1-phosphate + acetyl-CoA = N-acetyl-alpha-D-glucosamine 1-phosphate + CoA + H(+) [RHEA:13725]
  N-acetyl-alpha-D-glucosamine 1-phosphate + UTP + H(+) = UDP-N-acetyl-alpha-D-glucosamine + diphosphate [RHEA:13509]
Member: UDP-3-O-(3-hydroxymyristoyl)glucosamine N-acyltransferase (EC 2.3.1.191). Genes: lpxD (C7H09_00430, A0A2T1KW87)
  a UDP-3-O-[(3R)-3-hydroxyacyl]-alpha-D-glucosamine + a (3R)-hydroxyacyl-[ACP] = a UDP-2-N,3-O-bis[(3R)-3-hydroxyacyl]-alpha-D-glucosamine + holo-[ACP] + H(+) [RHEA:53836]
Member: lipid-A-disaccharide synthase (EC 2.4.1.182). Genes: lpxB (C7H09_00445, A0A2T1KWA0)
  a lipid X + a UDP-2-N,3-O-bis[(3R)-3-hydroxyacyl]-alpha-D-glucosamine = a lipid A disaccharide + UDP + H(+) [RHEA:67828]
